Phospholipid metabolism in Scopus umbretta

Class: Lipid metabolism. Proteins placed by automatic annotation (unreviewed entries).

Other members. Genes: Plpp5 (SCOUMB_R08576, A0A7L4IED3)
